One subsystem of AGORA2 Campylobacter coli BFR CA 9557, a genome-scale metabolic model of Campylobacter coli BFR CA 9557, version 2.01: 5 reactions and 5 genes.

1. glutamate racemase, EC 5.1.1.3
   D-Glutamate <-> L-glutamate  (cytosol)
   Genes: Campylobacter_coli_BFR_CA_9557__.RAST.CDS.238

2. Glutamine Synthetase, EC 6.3.1.2
   ATP + L-glutamate + Ammonium -> ADP + L-glutamine + H+ + phosphate  (cytosol)
   Genes: Campylobacter_coli_BFR_CA_9557__.RAST.CDS.987

3. L-Glutamate:NADP+ oxidoreductase (transaminating), EC 1.4.1.13
   2 L-glutamate + NADP+ <-> 2-Oxoglutarate + L-glutamine + H+ + NADPH  (cytosol)
   Genes: Campylobacter_coli_BFR_CA_9557__.RAST.CDS.331 and Campylobacter_coli_BFR_CA_9557__.RAST.CDS.330

4. 1-pyrroline-5-carboxylate dehydrogenase, EC 1.5.1.12
   1-Pyrroline-5-carboxylate + 2 H2O + NAD+ -> L-glutamate + H+ + NADH  (cytosol)
   Genes: Campylobacter_coli_BFR_CA_9557__.RAST.CDS.53

5. 1-pyrroline-5-carboxylate dehydrogenase, EC 1.5.1.12
   L-Glutamate 5-semialdehyde + H2O + NAD+ -> L-glutamate + 2 H+ + NADH  (cytosol)
   Genes: Campylobacter_coli_BFR_CA_9557__.RAST.CDS.53

Subsystem: Glutamate metabolism